Organism: Neobacillus thermocopriae. Proteins placed by automatic annotation (unreviewed entries).

Sub-pathway: L-valine from pyruvate
Step 1 of 4: acetolactate synthase (EC 2.2.1.6). Genes: ilvN (G4Z05_06445, A0A6B3TNJ2), ilvB (G4Z05_06450, A0A6B3TQ65)
  2 pyruvate + H(+) = (2S)-2-acetolactate + CO2 [RHEA:25249]
Step 2 of 4: ketol-acid reductoisomerase (NADP(+)) (EC 1.1.1.86); ketol-acid reductoisomerase [NAD(P)(+)] (EC 1.1.1.383). Genes: ilvC (G4Z05_06440, A0A6B3TNJ1)
  (2R)-2,3-dihydroxy-3-methylbutanoate + NADP(+) = (2S)-2-acetolactate + NADPH + H(+) [RHEA:22068]
  (2R,3R)-2,3-dihydroxy-3-methylpentanoate + NADP(+) = (S)-2-ethyl-2-hydroxy-3-oxobutanoate + NADPH + H(+) [RHEA:13493]
Step 3 of 4: dihydroxy-acid dehydratase (EC 4.2.1.9). Genes: ilvD (G4Z05_06455, A0A6B3TS47)
  (2R)-2,3-dihydroxy-3-methylbutanoate = 3-methyl-2-oxobutanoate + H2O [RHEA:24809]
  (2R,3R)-2,3-dihydroxy-3-methylpentanoate = (S)-3-methyl-2-oxopentanoate + H2O [RHEA:27694]
Step 4 of 4: branched-chain-amino-acid transaminase (EC 2.6.1.42). Genes: ilvE (G4Z05_06460, A0A6B3TPJ4)
  L-valine + 2-oxoglutarate = 3-methyl-2-oxobutanoate + L-glutamate [RHEA:24813]
  L-isoleucine + 2-oxoglutarate = (S)-3-methyl-2-oxopentanoate + L-glutamate [RHEA:24801]
  L-leucine + 2-oxoglutarate = 4-methyl-2-oxopentanoate + L-glutamate [RHEA:18321]

Pathway: L-valine biosynthesis (amino-acid biosynthesis) in Neobacillus thermocopriae.
